Lysine degradation - Shewanella rhizosphaerae
KEGG pathway srhs00310
Organism: Shewanella rhizosphaerae (Prokaryotes > Bacteria > other Gammaproteobacteria > Shewanella)
Derived from the reference map by orthology, which does not show that the pathway is active here.
Class: Metabolism > Amino acid metabolism

[Reactions]
* 5-Aminopentanoate <=> 5-Oxopentanoate. 5-Aminopentanoate + 2-Oxoglutarate <=> 5-Oxopentanoate + L-Glutamate (R02274, EC 2.6.1.48). Catalysed by 4-aminobutyrate aminotransferase / (S)-3-amino-2-methylpropionate transaminase / 5-aminovalerate transaminase: gabT (K0I63_16410).
* 5-Oxopentanoate <=> Glutarate. 5-Oxopentanoate + NAD+ + H2O <=> Glutarate + NADH + H+ (R02401, EC 1.2.1.20). Catalysed by succinate-semialdehyde dehydrogenase / glutarate-semialdehyde dehydrogenase: K0I63_16415.
* Glutaryl-CoA => Crotonoyl-CoA. Glutaryl-CoA + Electron-transferring flavoprotein <=> Crotonoyl-CoA + Reduced electron-transferring flavoprotein + CO2 (R02488, EC 1.3.8.6). Catalysed by glutaryl-CoA dehydrogenase: K0I63_04640.
* Crotonoyl-CoA => (S)-3-Hydroxybutanoyl-CoA. (S)-3-Hydroxybutanoyl-CoA <=> Crotonoyl-CoA + H2O (R03026, EC 4.2.1.17). Catalysed by 3-hydroxyacyl-CoA dehydrogenase / enoyl-CoA hydratase / 3-hydroxybutyryl-CoA epimerase: fadJ (K0I63_12570); 3-hydroxyacyl-CoA dehydrogenase / enoyl-CoA hydratase / 3-hydroxybutyryl-CoA epimerase / enoyl-CoA isomerase: fadB (K0I63_00090).
* (S)-3-Hydroxybutanoyl-CoA <=> Acetoacetyl-CoA. (S)-3-Hydroxybutanoyl-CoA + NAD+ <=> Acetoacetyl-CoA + NADH + H+ (R01975, EC 1.1.1.35). Catalysed by 3-hydroxyacyl-CoA dehydrogenase / enoyl-CoA hydratase / 3-hydroxybutyryl-CoA epimerase: fadJ; 3-hydroxyacyl-CoA dehydrogenase / enoyl-CoA hydratase / 3-hydroxybutyryl-CoA epimerase / enoyl-CoA isomerase: fadB.
* Acetoacetyl-CoA => Acetyl-CoA. 2 Acetyl-CoA <=> CoA + Acetoacetyl-CoA (R00238, EC 2.3.1.9). Catalysed by acetyl-CoA C-acetyltransferase: K0I63_08535.
* [Dihydrolipoyllysine-residue succinyltransferase] S-glutaryldihydrolipoyllysine => Glutaryl-CoA. Glutaryl-CoA + Enzyme N6-(dihydrolipoyl)lysine <=> CoA + [Dihydrolipoyllysine-residue succinyltransferase] S-glutaryldihydrolipoyllysine (R02571, EC 2.3.1.61). Catalysed by 2-oxoglutarate dehydrogenase E2 component (dihydrolipoamide succinyltransferase): odhB (K0I63_08480).
* Enzyme N6-(dihydrolipoyl)lysine => Enzyme N6-(lipoyl)lysine. Enzyme N6-(dihydrolipoyl)lysine + NAD+ <=> Enzyme N6-(lipoyl)lysine + NADH + H+ (R07618, EC 1.8.1.4). Catalysed by dihydrolipoyl dehydrogenase: lpdA (K0I63_17705).
